# DNA damage response > nonhomologous end-joining (NHEJ) repair > KU-helicase-associated DNA exonuclease (WEX)

Organism: Musa acuminata
Source: MapMan bin assignment (PLAZA 5.0)

Genes assigned to this bin (1):
- Ma00_g03510

Identifier: 14.4.2
Parent bin: DNA damage response > nonhomologous end-joining (NHEJ) repair
